A KEGG organism pathway
Organism: Bacillus cytotoxicus (Prokaryotes > Bacteria > Bacilli > Bacillus)
Genes are placed on KEGG's reference pathway by orthology. The organism may not use every step.

Reactions
* Phosphonoacetaldehyde => Acetaldehyde. Phosphonoacetaldehyde + H2O <=> Acetaldehyde + Orthophosphate (R00747, EC 3.11.1.1). Catalysed by phosphonoacetaldehyde hydrolase: Bcer98_1051.
* 2-Aminoethylphosphonate => Phosphonoacetaldehyde. 2-Aminoethylphosphonate + Pyruvate <=> Phosphonoacetaldehyde + L-Alanine (R04152, EC 2.6.1.37). Catalysed by 2-aminoethylphosphonate-pyruvate transaminase: Bcer98_1052.

The pathway described above: Phosphonate and phosphinate metabolism - Bacillus cytotoxicus
KEGG pathway bcy00440
Class: Metabolism > Metabolism of other amino acids
